Vesicle trafficking > post-Golgi trafficking > clathrin coated vesicle (CCV) machinery > AP-4 vacuole cargo adaptor complex > large subunit beta (AP4B)
Miscanthus sinensis, MapMan bin assignment (PLAZA 5.0)

Identifier: 22.3.1.5.2
Parent bin: Vesicle trafficking > post-Golgi trafficking > clathrin coated vesicle (CCV) machinery > AP-4 vacuole cargo adaptor complex

Genes assigned to this bin (1):
- MisinT029400
